Generation of superoxide radicals

Organism: Asparagus officinalis
Source: Plant Reactome R-AOF-9607185

Inferred computationally, by protein orthology, from the curated rice pathway; names of forms and residue numbers follow that pathway's proteins.

Parent pathway: Reactive oxygen species (ROS) homeostasis

Steps (the source gives no order):

Step 1. RBOH generate superoxide from oxygen in plastid
Inputs: NADPH [plastid stroma] + 2 O2 [plastid]
Outputs: H+ [plastid stroma] + NADP+ [plastid stroma] + 2 O2.- [chloroplast]
Enzyme or catalyst: RBOH / NADPH oxidase [chloroplast thylakoid membrane], superoxide-generating NAD(P)H oxidase activity (EC 1.6.3)
Where:
  O2.- = superoxide
  RBOH / NADPH oxidase = any of RBOHE, RBOHF
Leads on, in another pathway, to: Superoxide dismutase plastid (in Removal of superoxide radicals)

Step 2. RBOHs generate superoxide from oxygen during respiration in the mitochondria
Inputs: NADPH + 2 O2
Outputs: H+ + NADP+ + 2 O2.-
Takes place in: mitochondrial matrix
Enzyme or catalyst: RBOH / NADPH oxidases [mitochondrion], superoxide-generating NAD(P)H oxidase activity (EC 1.6.3)
Where:
  RBOH / NADPH oxidases = any of LOC109829252, A4U43_C06F3690
Leads on, in another pathway, to: Superoxide dismutase mt (in Removal of superoxide radicals)

Members (2): A4U43_C06F3690, LOC109829252
Oryza sativa Japonica Group genes: RBOHE, RBOHF